Phytoene biosynthesis in Tessaracoccus rhinocerotis

Class: Carotenoid biosynthesis. Proteins placed by automatic annotation (unreviewed entries).

Other members. Genes: FOJ82_09065 (A0A553K0F6)
